NAD biosynthesis in Staphylothermus hellenicus DSM 12710

Genome GCF_000092465.1 (Crenarchaeota); 3 of 9 orthologous groups present.

- PncB, Nicotinate phosphoribosyltransferase (COG1488; EC 6.3.4.21): SHELL_RS01725 (WP_013142677.1, 391 aa)
- NadE, NAD+ synthase (COG0171; EC 6.3.1.5): SHELL_RS05525 (WP_013143438.1, 275 aa)
- NadR, Nicotinamide mononucleotide adenylyltransferase (COG1056; EC 2.7.7.1): SHELL_RS04645 (WP_013143259.1, 184 aa), SHELL_RS07515 (WP_013143815.1, 175 aa)
Not found in this genome: NadB (COG0029), NadA (COG0379), NadC (COG0157), NadD (COG1057), PncC (COG1546), NadR3 (COG3172)
